# Autophagy - animal - Pangasianodon hypophthalmus (striped catfish)
KEGG pathway phyp04140
Organism: Pangasianodon hypophthalmus (striped catfish) (Eukaryotes > Animals > Fishes > Siluriformes)
Projected from a reference pathway through KEGG orthologs, so not all of it need apply to this organism.
Class: Cellular Processes > Transport and catabolism

Interactions and regulation (reference wiring, genes placed by orthology):
* The complex of igf1ra/igf1rb + ins/113525002 [INS] activates irs1 group (irs1, irs2b, irs2a, irs4a, si:ch73-335l21.1).
* The complex of igf1ra/igf1rb + ins/113525002 [INS] indirectly activates hrasa group (hrasa, hrasb, kras, nras, mrasa, mrasb, rras, rras2, zgc:55558).
* irs1 group activates pik3cd group (pik3cd, pik3ca, pik3cb, pik3r1, pik3r3b, zgc:158659).
* pik3cd group activates Phosphatidylinositol-3,4,5-trisphosphate by phosphorylation.
* Phosphatidylinositol-3,4,5-trisphosphate activates pdpk1b/pdpk1a.
* pdpk1b/pdpk1a activates akt2 group (akt2, akt3b, akt1, akt3a) by phosphorylation.
* akt2 group inhibits the complex of tsc2 + tsc1a by phosphorylation.
* The complex of tsc2 + tsc1a inhibits rheb/rhebl1.
* rheb/rhebl1 activates the complex of rptor + deptor + mtor + akt1s1 + mlst8.
* The complex of rptor + deptor + mtor + akt1s1 + mlst8 activates igbp1 and rps6kb1b.
* The complex of rptor + deptor + mtor + akt1s1 + mlst8 inhibits ulk1b/ulk1a/ulk2 and atg13 by phosphorylation.
* rps6kb1b indirectly inhibits irs1 group.
* igbp1 activates ppp2cb/ppp2caa.
* ppp2cb/ppp2caa inhibits ulk1b/ulk1a/ulk2 by dephosphorylation.
* ulk1b/ulk1a/ulk2 activates atg2a/atg2b, rb1cc1, atg13, becn1, ambra1b and smcr8b/smcr8a by phosphorylation.
* ulk1b/ulk1a/ulk2 activates atg14.
* ulk1b/ulk1a/ulk2 binds atg101.
* atg13 activates atg9b/atg9a, atg14 and vmp1.
* atg13 binds rb1cc1 and atg101.
* rb1cc1 activates atg16l1/atg16l2.
* vmp1 activates becn1.
* becn1 activates nrbf2b and pik3c3.
* nrbf2b activates pik3c3.
* pik3c3 activates 1-Phosphatidyl-D-myo-inositol by phosphorylation.
* atg14 activates nrbf2b.
* atg14 binds becn1.
* atg2a/atg2b binds wipi1 group (wipi1, wipi2, wdr45b, wdr45).
* wipi1 group activates atg16l1/atg16l2.
* ambra1b activates becn1 by phosphorylation.
* ambra1b activates traf6.
* traf6 activates ulk1b/ulk1a/ulk2 by ubiquitination.
* hrasa group indirectly activates pdpk1b/pdpk1a.
* hrasa group activates raf1b/raf1a.
* raf1b/raf1a activates map2k1/map2k2a/map2k2b by phosphorylation.
* map2k1/map2k2a/map2k2b activates mapk3/mapk1 by phosphorylation.
* mapk3/mapk1 activates the complex of tsc2 + tsc1a by phosphorylation.
* ptenb/ptena inhibits Phosphatidylinositol-3,4,5-trisphosphate by dephosphorylation.
* deptor inhibits mtor.
* The complex of tbk1 + tank activates smcr8b/smcr8a by phosphorylation.
* The complex of c9orf72 + wdr41 + smcr8b/smcr8a activates rab8a/rab39bb/rab39ba.
* rab8a/rab39bb/rab39ba binds GDP.
* rab8a/rab39bb/rab39ba binds GTP.
* rab8a/rab39bb/rab39ba activates sqstm1.
* rab1aa group (rab1aa, rab1ba, rab1ab, zgc:171927) activates c9orf72.
* c9orf72 binds ulk1b/ulk1a/ulk2, atg13 and rb1cc1.
* hif1al group (hif1al, hif1al2, hif1aa, hif1ab) indirectly activates ddit4/113544455 [DDIT4] and bnip3.
* bnip3 inhibits rheb/rhebl1 and the complex of bcl2b/bcl2a + bcl2l1.
* The complex of bcl2b/bcl2a + bcl2l1 inhibits becn1.
* ddit4/113544455 [DDIT4] activates the complex of tsc2 + tsc1a.
* prkcda/prkcdb activates mapk8b group (mapk8b, mapk10, mapk9, mapk8a).
* mapk8b group inhibits the complex of bcl2b/bcl2a + bcl2l1 by phosphorylation.
* The complex of rraga + rragca/rragd activates the complex of rptor + deptor + mtor + akt1s1 + mlst8.
* mlst8 binds mtor.
* stk11 activates prkaa1/prkaa2 by phosphorylation.
* prkaa1/prkaa2 activates the complex of tsc2 + tsc1a by phosphorylation.
* prkaa1/prkaa2 inhibits rptor by phosphorylation.
* rptor binds mtor.
* 113543117 [CAMKK2] activates prkaa1/prkaa2 by phosphorylation.
* map3k7 activates prkaa1/prkaa2 by phosphorylation.
* prkacbb group (prkacbb, prkacba, prkacab, prkacaa) inhibits prkaa1/prkaa2, ulk1b/ulk1a/ulk2, atg13 and gabarapa group (gabarapa, gabarapb, map1lc3cl, map1lc3c, map1lc3a, map1lc3b, zgc:92606) by phosphorylation.
* prkacbb group activates akt1s1 by phosphorylation.
* akt1s1 inhibits mtor and rptor.
* itpr1b/itpr1a inhibits becn1.
* tp53inp2b activates vmp1 and gabarapa group.
* stx17 activates atg14.
* supt20h activates atg9b/atg9a.
* sh3glb1b/sh3glb1a activates atg9b/atg9a.
* ern1/ern2/113524239 [ERN1] indirectly activates mapk8b group.
* eif2ak3 activates eif2s1b by phosphorylation.
* eif2ak4 activates eif2s1b by phosphorylation.
* dapk2b group (dapk2b, dapk1, dapk3, 113543244 [DAPK], si:dkey-240h12.4) activates becn1 by phosphorylation.
* badb inhibits the complex of bcl2b/bcl2a + bcl2l1.
* pik3r4 activates pik3c3.
* mtmr3/mtmr4/113531276 [MTMR3_4] inhibits 1-Phosphatidyl-1D-myo-inositol 3-phosphate by dephosphorylation.
* 1-Phosphatidyl-1D-myo-inositol 3-phosphate activates wipi1 group and si:ch211-11n16.2.
* rubcn indirectly inhibits pik3c3.
* mtmr14 inhibits 1-Phosphatidyl-1D-myo-inositol 3-phosphate by dephosphorylation.
* atg7 activates atg12 and gabarapa group.
* atg12 binds atg5.
* atg10 activates atg12.
* atg16l1/atg16l2 binds the complex of atg5 + atg12.
* rab33ba/rab33bb/zgc:101559 activates atg16l1/atg16l2.
* The complex of atg12 + atg5 + atg16l1/atg16l2 activates atg3.
* The complex of atg12 + atg5 + atg16l1/atg16l2 indirectly activates gabarapa group.
* atg3 activates gabarapa group.
* prkcq indirectly activates gabarapa group.
* atg4b group (atg4b, atg4c, atg4da, atg4a, 113534296 [ATG4]) activates gabarapa group.
* cflara/cflar inhibits atg3.
* Phosphatidylethanolamine binds gabarapa group.
* gabarapa group binds sqstm1 group (sqstm1, nbr1a, nbr1b, optn, calcoco2, tax1bp1a, tax1bp1b, wdfy3).
* sqstm1 group binds uba52/rps27a.
* stx17 binds snap29.
* snap29 binds vamp8/si:ch73-234b20.5.
* ykt6 binds snap29.
* snap29 binds stx7l.
* gabarapa group binds epg5, plekhm1, vps11 group (vps11, vps16, vps18, vps33a, vps39, vps41) and gorasp2.
* epg5 binds rab7a/rab7b.
* gorasp2 binds lamp1b/lamp2/lamp1a.
* vps11 group binds rab7a/rab7b.
* plekhm1 binds rab7a/rab7b.

Genes:
* pik3c3 (113540313): phosphatidylinositol 3-kinase catalytic subunit type 3 [K00914; EC 2.7.1.137]
* zgc:158659 (113525314): phosphatidylinositol 4,5-bisphosphate 3-kinase catalytic subunit alpha isoform-like [K00922; EC 2.7.1.153]
* pik3cd (113530516): phosphatidylinositol 4,5-bisphosphate 3-kinase catalytic subunit delta isoform isoform X1 [K00922; EC 2.7.1.153]
* pik3ca (113533072): phosphatidylinositol 4,5-bisphosphate 3-kinase catalytic subunit alpha isoform [K00922; EC 2.7.1.153]
* pik3cb (113543185): phosphatidylinositol 4,5-bisphosphate 3-kinase catalytic subunit beta isoform isoform X1 [K00922; EC 2.7.1.153]
* ptenb (113527326): phosphatidylinositol 3,4,5-trisphosphate 3-phosphatase and dual-specificity protein phosphatase PTEN [K01110; EC 3.1.3.16, 3.1.3.48, 3.1.3.67]
* ptena (113547721): phosphatidylinositol 3,4,5-trisphosphate 3-phosphatase and dual-specificity protein phosphatase PTEN-like [K01110; EC 3.1.3.16, 3.1.3.48, 3.1.3.67]
* ctsba (113533939): cathepsin B [K01363; EC 3.4.22.1]
* cts12 (113534912): cathepsin L1-like [K01365; EC 3.4.22.15]
* ctsla (113537074): cathepsin L1-like isoform X1 [K01365; EC 3.4.22.15]
* 113544979: cathepsin L1-like isoform X1 [K01365; EC 3.4.22.15]
* 113545068: cathepsin L1-like [K01365; EC 3.4.22.15]
* 113545069: cathepsin L1-like isoform X1 [K01365; EC 3.4.22.15]
* 113545070: cathepsin L1-like [K01365; EC 3.4.22.15]
* 113545071: cathepsin L1-like [K01365; EC 3.4.22.15]
* napsa (113524057): cathepsin D-like [K01379; EC 3.4.23.5]
* ctsd (113534474): cathepsin D [K01379; EC 3.4.23.5]
* badb (113539791): Bcl-2-antagonist of cell death [K02158]
* bcl2b (113540646): apoptosis regulator Bcl-2-like [K02161]
* bcl2a (113541265): apoptosis regulator Bcl-2-like [K02161]
* pik3r1 (113531632): phosphatidylinositol 3-kinase regulatory subunit alpha isoform X1 [K02649]
* pik3r3b (113538265): phosphatidylinositol 3-kinase regulatory subunit gamma isoform X1 [K02649]
* hrasa (113529824): GTPase HRas-like [K02833]
* hrasb (113540939): GTPase HRas [K02833]
* uba52 (113533499): ubiquitin-60S ribosomal protein L40 [K02927]
* rps27a (113545785): ubiquitin-40S ribosomal protein S27a [K02977]
* traf6 (113540966): TNF receptor-associated factor 6 [K03175; EC 2.3.2.27]
* eif2s1b (113531693): eukaryotic translation initiation factor 2 subunit 1 isoform X1 [K03237]
* prkacbb (113526732): cAMP-dependent protein kinase catalytic subunit beta isoform X1 [K04345; EC 2.7.11.11]
* prkacba (113531511): cAMP-dependent protein kinase catalytic subunit beta isoform X1 [K04345; EC 2.7.11.11]
* prkacab (113537420): cAMP-dependent protein kinase catalytic subunit alpha-like [K04345; EC 2.7.11.11]
* prkacaa (113546254): cAMP-dependent protein kinase catalytic subunit alpha [K04345; EC 2.7.11.11]
* raf1b (113537867): RAF proto-oncogene serine/threonine-protein kinase isoform X1 [K04366; EC 2.7.11.1]
* raf1a (113545603): RAF proto-oncogene serine/threonine-protein kinase-like isoform X1 [K04366; EC 2.7.11.1]
* map2k1 (113534784): dual specificity mitogen-activated protein kinase kinase 1 [K04368; EC 2.7.12.2]
* map2k2a (113530702): dual specificity mitogen-activated protein kinase kinase 2 [K04369; EC 2.7.12.2]
* map2k2b (113533517): dual specificity mitogen-activated protein kinase kinase 2-like [K04369; EC 2.7.12.2]
* mapk3 (113528208): mitogen-activated protein kinase 1-like [K04371; EC 2.7.11.24]
* mapk1 (113537091): mitogen-activated protein kinase 1 [K04371; EC 2.7.11.24]
* ppp2cb (113543531): serine/threonine-protein phosphatase 2A catalytic subunit beta isoform [K04382; EC 3.1.3.16]
* ppp2caa (113547123): serine/threonine-protein phosphatase 2A catalytic subunit alpha isoform-like [K04382; EC 3.1.3.16]
* map3k7 (113529033): mitogen-activated protein kinase kinase kinase 7 isoform X1 [K04427; EC 2.7.11.25]
* mapk8b (113527381): mitogen-activated protein kinase 8 isoform X1 [K04440; EC 2.7.11.24]
* mapk10 (113535501): mitogen-activated protein kinase 10 isoform X1 [K04440; EC 2.7.11.24]
* mapk9 (113541472): mitogen-activated protein kinase 9-like isoform X1 [K04440; EC 2.7.11.24]
* mapk8a (113541936): mitogen-activated protein kinase 8B isoform X1 [K04440; EC 2.7.11.24]
* akt2 (113526529): RAC-beta serine/threonine-protein kinase [K04456; EC 2.7.11.1]
* akt3b (113537325): RAC-gamma serine/threonine-protein kinase-like [K04456; EC 2.7.11.1]
* akt1 (113538792): RAC-alpha serine/threonine-protein kinase [K04456; EC 2.7.11.1]
* akt3a (113543804): RAC-gamma serine/threonine-protein kinase isoform X1 [K04456; EC 2.7.11.1]
* 113525002: insulin-like [K04526]
* ins (113531241): insulin [K04526]
* bcl2l1 (113530726): bcl-2-like protein 1 [K04570]
* rps6kb1b (113532841): ribosomal protein S6 kinase beta-1 [K04688; EC 2.7.11.1]
* cflara (113525356): CASP8 and FADD-like apoptosis regulator isoform X1 [K04724]
* cflar (113547094): CASP8 and FADD-like apoptosis regulator isoform X1 [K04724]
* itpr1b (113539752): inositol 1,4,5-trisphosphate receptor type 1 isoform X1 [K04958]
* itpr1a (113545832): LOW QUALITY PROTEIN: inositol 1,4,5-trisphosphate receptor type 1-like [K04958]
* igf1ra (113534424): insulin-like growth factor 1 receptor isoform X1 [K05087; EC 2.7.10.1]
* igf1rb (113536568): insulin-like growth factor 1 receptor [K05087; EC 2.7.10.1]
* tbk1 (113532072): serine/threonine-protein kinase TBK1 [K05410; EC 2.7.11.10]
* prkcda (113534377): protein kinase C delta type-like [K06068; EC 2.7.11.13]
* prkcdb (113539572): protein kinase C delta type isoform X1 [K06068; EC 2.7.11.13]
* pdpk1b (113534185): 3-phosphoinositide-dependent protein kinase 1-like isoform X1 [K06276; EC 2.7.11.1]
* pdpk1a (113535964): 3-phosphoinositide-dependent protein kinase 1-like [K06276; EC 2.7.11.1]
* lamp1b (113526195): lysosome-associated membrane glycoprotein 1-like [K06528]
* lamp2 (113529340): lysosome-associated membrane glycoprotein 2 isoform X1 [K06528]
* lamp1a (113537629): lysosome-associated membrane glycoprotein 1 [K06528]
* irs2b (113524486): insulin receptor substrate 2 [K07187]
* irs2a (113537322): insulin receptor substrate 2-like [K07187]
* irs4a (113541549): insulin receptor substrate 2-B-like [K07187]
* prkaa1 (113531286): 5'-AMP-activated protein kinase catalytic subunit alpha-1-like [K07198; EC 2.7.11.31]
* prkaa2 (113545314): 5'-AMP-activated protein kinase catalytic subunit alpha-2 [K07198; EC 2.7.11.31]
* mtor (113533236): serine/threonine-protein kinase mTOR [K07203; EC 2.7.11.1]
* rptor (113523684): regulatory-associated protein of mTOR [K07204]
* tsc1a (113537092): hamartin-like isoform X1 [K07206]
* tsc2 (113537702): tuberin [K07207]
* rheb (113526805): Ras homolog enriched in brain [K07208]
* rhebl1 (113530089): Ras homolog enriched in brain [K07208]
* stk11 (113533304): serine/threonine-protein kinase STK11 [K07298; EC 2.7.11.1]
* 113543117: calcium/calmodulin-dependent protein kinase kinase 2-like isoform X1 [K07359; EC 2.7.11.17]
* zgc:55558 (113528179): GTPase HRas-like [K07827]
* kras (113529743): GTPase KRas isoform X1 [K07827]
* nras (113535014): GTPase NRas [K07828]
* rras (113525001): ras-like protein RAS2 [K07830]
* rras2 (113536384): ras-related protein R-Ras2 [K07830]
* mrasa (113535049): ras-related protein M-Ras [K07831]
* mrasb (113547426): ras-related protein M-Ras-like isoform X1 [K07831]
* zgc:171927 (113532788): ras-related protein ORAB-1-like [K07874]
* rab1aa (113537436): ras-related protein Rab-1A-like [K07874]
* rab1ba (113540105): ras-related protein Rab-1A-like [K07874]
* rab1ab (113540650): ras-related protein Rab-1A [K07874]
* rab7a (113527941): ras-related protein Rab-7a [K07897; EC 3.6.5.2]
* rab7b (113533238): ras-related protein rab7-like [K07897; EC 3.6.5.2]
* rab7a (113539736): ras-related protein rab7 [K07897; EC 3.6.5.2]
* rab8a (113533506): ras-related protein Rab-8A [K07901]
* rab33ba (113542805): ras-related protein Rab-33B-like [K07920]
* rab33bb (113543305): ras-related protein Rab-33B-like [K07920]
* zgc:101559 (113547344): ras-related protein Rab-33B-like [K07920]
* rab39bb (113540690): ras-related protein Rab-39B-like [K07925]
* rab39ba (113541579): ras-related protein Rab-39B [K07925]
* mlst8 (113527357): target of rapamycin complex subunit LST8 [K08266]
* hif1al (113533018): hypoxia-inducible factor 1-alpha-like [K08268]
* hif1al2 (113541587): hypoxia-inducible factor 1-alpha-like [K08268]
* hif1aa (113541995): LOW QUALITY PROTEIN: hypoxia-inducible factor 1-alpha [K08268]
* hif1ab (113545165): hypoxia-inducible factor 1-alpha-like isoform X1 [K08268]
* ulk2 (113532678): serine/threonine-protein kinase ULK2 isoform X1 [K08269; EC 2.7.11.1]
* ddit4 (113527592): DNA-damage-inducible transcript 4 [K08270]
* 113544455: DNA-damage-inducible transcript 4 [K08270]
* atg13 (113546764): autophagy-related protein 13 isoform X1 [K08331]
* pik3r4 (113526733): phosphoinositide 3-kinase regulatory subunit 4 isoform X1 [K08333; EC 2.7.11.1]
* becn1 (113535269): beclin-1 [K08334]
* atg12 (113542357): ubiquitin-like protein ATG12 [K08336]
* atg7 (113537941): ubiquitin-like modifier-activating enzyme ATG7 [K08337]
* atg5 (113543265): autophagy protein 5 [K08339]
* gabarapa (113525368): gamma-aminobutyric acid receptor-associated protein-like [K08341]
* gabarapb (113540535): gamma-aminobutyric acid receptor-associated protein [K08341]
* zgc:92606 (113542628): gamma-aminobutyric acid receptor-associated protein-like 1 [K08341]
* atg4b (113528246): cysteine protease ATG4B [K08342; EC 3.4.22.-]
* 113534296: cysteine protease ATG4D-like isoform X1 [K08342; EC 3.4.22.-]
* atg4c (113534957): cysteine protease ATG4C [K08342; EC 3.4.22.-]
* atg4da (113537287): cysteine protease ATG4D [K08342; EC 3.4.22.-]
* atg4a (113541816): cysteine protease ATG4A [K08342; EC 3.4.22.-]
* atg3 (113543894): ubiquitin-like-conjugating enzyme ATG3 [K08343]
* stx7l (113533687): syntaxin-7 [K08488]
* stx17 (113533002): syntaxin-17 [K08491]
* snap29 (113533543): synaptosomal-associated protein 29 [K08509]
* vamp8 (113542322): vesicle-associated membrane protein 8-like [K08512]
* si:ch73-234b20.5 (113544021): vesicle-associated membrane protein 8-like [K08512]
* ykt6 (113544793): synaptobrevin homolog YKT6 [K08516]
* dapk2b (113529602): death-associated protein kinase 2 isoform X1 [K08803; EC 2.7.11.1]
* dapk1 (113537005): death-associated protein kinase 1 [K08803; EC 2.7.11.1]
* dapk3 (113540540): death-associated protein kinase 3 [K08803; EC 2.7.11.1]
* 113543244: death-associated protein kinase 2-like [K08803; EC 2.7.11.1]
* si:dkey-240h12.4 (113543789): death-associated protein kinase 2-like [K08803; EC 2.7.11.1]
* 113524239: serine/threonine-protein kinase/endoribonuclease IRE1-like [K08852; EC 2.7.11.1, 3.1.26.-]
* ern1 (113528209): serine/threonine-protein kinase/endoribonuclease IRE1 [K08852; EC 2.7.11.1, 3.1.26.-]
* ern2 (113535782): serine/threonine-protein kinase/endoribonuclease IRE2 [K08852; EC 2.7.11.1, 3.1.26.-]
* eif2ak3 (113544906): eukaryotic translation initiation factor 2-alpha kinase 3 isoform X1 [K08860; EC 2.7.11.1]
* map1lc3cl (113529201): microtubule-associated proteins 1A/1B light chain 3C-like [K10435]
* map1lc3c (113536473): microtubule-associated proteins 1A/1B light chain 3C [K10435]
* map1lc3a (113537976): microtubule-associated proteins 1A/1B light chain 3A [K10435]
* map1lc3b (113546648): microtubule-associated proteins 1A/1B light chain 3B [K10435]
* sh3glb1b (113524964): endophilin-B1-like [K11248]
* sh3glb1a (113526782): endophilin-B1 [K11248]
* tank (113525915): TRAF family member-associated NF-kappa-B activator [K12650]
* sqstm1 (113542895): sequestosome-1 [K14381]
* bnip3 (113527496): BCL2/adenovirus E1B 19 kDa protein-interacting protein 3 [K15464]
* si:ch73-335l21.1 (113539873): insulin receptor substrate 1 [K16172]
* irs1 (113544564): insulin receptor substrate 1 [K16172]
* akt1s1 (113528230): proline-rich AKT1 substrate 1 [K16184]
* rraga (113542845): Ras-related GTP-binding protein A/B [K16185]
* rragca (113526560): ras-related GTP-binding protein C [K16186]
* rragd (113534221): ras-related GTP-binding protein D-like [K16186]
* eif2ak4 (113529646): eIF-2-alpha kinase GCN2 isoform X1 [K16196; EC 2.7.11.1]
* rb1cc1 (113533866): RB1-inducible coiled-coil protein 1 [K17589]
* si:ch211-11n16.2 (113544615): zinc finger FYVE domain-containing protein 1 [K17603]
* igbp1 (113525497): immunoglobulin-binding protein 1 [K17606]
* atg10 (113544931): ubiquitin-like-conjugating enzyme ATG10 [K17888]
* atg14 (113538959): beclin 1-associated autophagy-related key regulator [K17889]
* atg16l1 (113544535): autophagy-related protein 16-1 [K17890]
* atg2a (113528869): autophagy-related protein 2 homolog A isoform X1 [K17906]
* atg2b (113538813): autophagy-related protein 2 homolog B isoform X1 [K17906]
* atg9b (113534025): autophagy-related protein 9A-like [K17907]
* atg9a (113538484): autophagy-related protein 9A [K17907]
* wipi1 (113528013): WD repeat domain phosphoinositide-interacting protein 1 isoform X1 [K17908]
* wipi2 (113536113): WD repeat domain phosphoinositide-interacting protein 2 [K17908]
* ambra1b (113529725): activating molecule in BECN1-regulated autophagy protein 1 [K17985]
* nbr1a (113527353): next to BRCA1 gene 1 protein-like [K17987]
* nbr1b (113528225): next to BRCA1 gene 1 protein-like [K17987]
* prkcq (113532328): protein kinase C theta type [K18052; EC 2.7.11.13]
* mtmr3 (113524475): myotubularin-related protein 3 isoform X1 [K18082; EC 3.1.3.48, 3.1.3.64, 3.1.3.95]
* mtmr4 (113531011): myotubularin-related protein 4 isoform X1 [K18082; EC 3.1.3.48, 3.1.3.64, 3.1.3.95]
* 113531276: myotubularin-related protein 3-like isoform X1 [K18082; EC 3.1.3.48, 3.1.3.64, 3.1.3.95]
* mtmr14 (113528267): myotubularin-related protein 14 isoform X1 [K18086; EC 3.1.3.64, 3.1.3.95]
* rubcn (113536599): run domain Beclin-1-interacting and cysteine-rich domain-containing protein isoform X1 [K19330]
* atg101 (113524193): autophagy-related protein 101 [K19730]
* optn (113532233): optineurin isoform X1 [K19946]
* vps11 (113543645): vacuolar protein sorting-associated protein 11 homolog [K20179]
* vps16 (113538508): vacuolar protein sorting-associated protein 16 homolog [K20180]
* vps18 (113547679): vacuolar protein sorting-associated protein 18 homolog [K20181]
* vps33a (113542560): vacuolar protein sorting-associated protein 33A [K20182]
* vps39 (113538716): vam6\/Vps39-like protein isoform X1 [K20183]
* vps41 (113541159): vacuolar protein sorting-associated protein 41 homolog [K20184]
* deptor (113542217): DEP domain-containing mTOR-interacting protein [K20402]
* atg16l2 (113532559): autophagy-related protein 16-2-like isoform X1 [K20868]
* supt20h (113543499): transcription factor SPT20 homolog [K21245]
* nrbf2b (113527685): nuclear receptor-binding factor 2 [K21246]
* tp53inp2b (113545543): tumor protein p53-inducible nuclear protein 2 [K21247]
* vmp1 (113532761): vacuole membrane protein 1 [K21248]
* tax1bp1a (113536344): tax1-binding protein 1 homolog A-like [K21347]
* tax1bp1b (113542567): tax1-binding protein 1 isoform X1 [K21347]
* calcoco2 (113527505): calcium-binding and coiled-coil domain-containing protein 2 isoform X1 [K21348]
* ulk1b (113535536): serine/threonine-protein kinase ULK1 isoform X1 [K21357; EC 2.7.11.1]
* ulk1a (113546005): serine/threonine-protein kinase ULK1-like [K21357; EC 2.7.11.1]
* wdfy3 (113536942): WD repeat and FYVE domain-containing protein 3 isoform X1 [K22262]
* wdr45b (113527779): WD repeat domain phosphoinositide-interacting protein 3 [K22991]
* wdr45 (113544926): WD repeat domain phosphoinositide-interacting protein 4 isoform X1 [K22991]
* plekhm1 (113527479): pleckstrin homology domain-containing family M member 1 [K23282]
* c9orf72 (113544285): guanine nucleotide exchange C9orf72 homolog [K23609]
* wdr41 (113535410): WD repeat-containing protein 41 [K23610]
* smcr8b (113535818): guanine nucleotide exchange protein smcr8b-like [K23611]
* smcr8a (113536003): guanine nucleotide exchange protein SMCR8 [K23611]
* epg5 (113537209): ectopic P granules protein 5 homolog [K23883]
* gorasp2 (113545911): Golgi reassembly-stacking protein [K26797]
